Chromatin organisation > chromatin structure > DNA bending
Quercus lobata, MapMan bin assignment (PLAZA 5.0)

Identifier: 12.1.3
Parent bin: Chromatin organisation > chromatin structure
Child terms with annotated genes: Chromatin organisation > chromatin structure > DNA bending > architectural protein (HMG-B) (10)

Chromatin organisation > chromatin structure > DNA bending > architectural protein (HMG-B) (10):
HMGB5, LOC115974570, LOC115975326, LOC115992166, QL01p000468, QL01p000554, QL02p014787, QL06p024828, QL08p000529, QL93p1880_0011
